Pathway: One carbon pool by folate - Puribacter membranae HTMS3
KEGG pathway pmem00670
Organism: Puribacter membranae HTMS3
Derived from the reference map by orthology, which does not show that the pathway is active here.
Only part of this genome's gene assignments is listed here.
Class: Metabolism > Metabolism of cofactors and vitamins

## Reactions
* L-Methionine => S-Adenosyl-L-methionine. Orthophosphate + Diphosphate + S-Adenosyl-L-methionine <=> ATP + L-Methionine + H2O (R00177, EC 2.5.1.6). Catalysed by S-adenosylmethionine synthetase: metK (HTMS3_07880).
* Tetrahydrofolate <=> 5,10-Methylenetetrahydrofolate. [Protein]-S8-aminomethyldihydrolipoyllysine + Tetrahydrofolate <=> Dihydrolipoylprotein + 5,10-Methylenetetrahydrofolate + Ammonia (R04125, EC 2.1.2.10). Catalysed by glycine cleavage system T protein (aminomethyltransferase): gcvT (HTMS3_14680).
* 5,10-Methenyltetrahydrofolate => Folinic acid. Folinic acid <=> 5,10-Methenyltetrahydrofolate + H2O (R02300, EC 2.1.2.10). Catalysed by glycine cleavage system T protein (aminomethyltransferase): gcvT.
* 10-Formyltetrahydrofolate => Tetrahydrofolate. 10-Formyltetrahydrofolate + H2O <=> Formate + Tetrahydrofolate (R00944, EC 3.5.1.10). Catalysed by formyltetrahydrofolate deformylase: purU (HTMS3_01770).
